# Cell cycle organisation > mitosis and meiosis > meiotic recombination > meiotic double strand break processing > MRE11-RAD50-NBS1 (MRN) complex

Organism: Aegilops tauschii
Source: MapMan bin assignment (PLAZA 5.0)

Cell cycle organisation > mitosis and meiosis > meiotic recombination > meiotic double strand break processing > MRE11-RAD50-NBS1 (MRN) complex > component MRE11 (1):
AET2Gv21167500

Cell cycle organisation > mitosis and meiosis > meiotic recombination > meiotic double strand break processing > MRE11-RAD50-NBS1 (MRN) complex > component RAD50 (2):
- AET2Gv20721000
- AET5Gv20219500

Cell cycle organisation > mitosis and meiosis > meiotic recombination > meiotic double strand break processing > MRE11-RAD50-NBS1 (MRN) complex > component NBS1 (1):
AET1Gv20417500

Identifier: 13.3.5.3.1
Parent bin: Cell cycle organisation > mitosis and meiosis > meiotic recombination > meiotic double strand break processing
Child terms with annotated genes: Cell cycle organisation > mitosis and meiosis > meiotic recombination > meiotic double strand break processing > MRE11-RAD50-NBS1 (MRN) complex > component MRE11 (1); Cell cycle organisation > mitosis and meiosis > meiotic recombination > meiotic double strand break processing > MRE11-RAD50-NBS1 (MRN) complex > component RAD50 (2); Cell cycle organisation > mitosis and meiosis > meiotic recombination > meiotic double strand break processing > MRE11-RAD50-NBS1 (MRN) complex > component NBS1 (1)
